Organism: Neisseria dentiae. Proteins placed by automatic annotation (unreviewed entries).

Member: phosphogluconate dehydratase (EC 4.2.1.12). Genes: edd (BWD09_08790, A0A1X3D6M6)
  6-phospho-D-gluconate = 2-dehydro-3-deoxy-6-phospho-D-gluconate + H2O [RHEA:17277]

Pathway: Entner-Doudoroff pathway (carbohydrate metabolism) in Neisseria dentiae.
